Organism: Chitinophaga caeni. Proteins placed by automatic annotation (unreviewed entries).

Other members. Genes: COR50_08320 (A0A291QT86)

Pathway: nitrate reduction (assimilation) (nitrogen metabolism) in Chitinophaga caeni.
